cholesterol biosynthesis I in Chlorella ohadii
Subsystem of Chlorella Ohadii GEM (fayazsoleymani/c_ohadii_GEM), a genome-scale metabolic model of Chlorella ohadii. It holds 3 reactions and 6 genes.
The model file names no subsystems; reactions are grouped by the subsystem or pathway that their identifiers have in BiGG, VMH, KEGG or MetaCyc, so a group may be only a fragment of its pathway.

1. selenite  ABC transporter;selenite ABC transporter (TRANS-RXN0-479)
   H2O + ATP → selenite + phosphate + H+ + ADP  (cytoplasm)
   Genes: (KAI7838389.1 and KAI7841816.1) or KAI7842666.1

2. 1.14.13.98-RXN (arm_1.14.13.98-RXN), EC 1.14.14.25
   Red-NADPH-Hemoprotein-Reductases [mitochondrion] + oxygen [mitochondrion] + cholesterol [mitochondrion] → pmet_1.14.13.98-RXN [0]
   Genes: KAI7836150.1 or KAI7840956.1

3. [sulfur-carrier protein ThiS] adenylyltransferase;ThiS adenylyltransferase (RXN-9789), EC 2.7.7.73
   Thi-S + H+ + ATP → Adenylated-ThiS-Proteins + diphosphate  (cytoplasm)
   Genes: KAI7842611.1